S-adenosyl-L-methionine biosynthesis in Mesorhizobium atlanticum

Class: Amino-acid biosynthesis. Proteins placed by automatic annotation (unreviewed entries).

Sub-pathway: S-adenosyl-L-methionine from L-methionine
Step 1 of 1: methionine adenosyltransferase (EC 2.5.1.6). Genes: metK (DPM35_26540, A0A330GJI7)
  L-methionine + ATP + H2O = S-adenosyl-L-methionine + phosphate + diphosphate [RHEA:21080]

Not placed at a step:
Other members. Genes: DPM35_14515 (A0A330GSR7)
